Virion - Ebolavirus, Lyssavirus and Morbillivirus - Harmonia axyridis (harlequin ladybird)
KEGG pathway haxr03265
Organism: Harmonia axyridis (harlequin ladybird) (Eukaryotes > Animals > Insects > Coleoptera)
Projected from a reference pathway through KEGG orthologs, so not all of it need apply to this organism.
Only part of this genome's gene assignments is listed here.
Class: Genetic Information Processing > Information processing in viruses

[Genes]
123685141: neural cell adhesion molecule [K06491]
